Glyoxylate and dicarboxylate metabolism - Neisseria dentiae
KEGG pathway ndn00630
Organism: Neisseria dentiae (Prokaryotes > Bacteria > Betaproteobacteria > Neisseria)
Derived from the reference map by orthology, which does not show that the pathway is active here.
Class: Metabolism > Carbohydrate metabolism

[Glyoxylate cycle (module M00012, complete in this genome)]
(1) Acetyl-CoA + Oxaloacetate <=> Citrate. Citrate + CoA <=> Acetyl-CoA + H2O + Oxaloacetate (R00351, EC 2.3.3.1, 2.3.3.5). Catalysed by citrate synthase: gltA (H3L92_05820); 2-methylcitrate synthase: prpC (H3L92_02350).
(2) Citrate <=> cis-Aconitate. Citrate <=> cis-Aconitate + H2O (R01325, EC 4.2.1.3). Catalysed by aconitate hydratase 2 / 2-methylisocitrate dehydratase: acnB (H3L92_10320).
(3) cis-Aconitate <=> Isocitrate. Isocitrate <=> cis-Aconitate + H2O (R01900, EC 4.2.1.3). Catalysed by aconitate hydratase 2 / 2-methylisocitrate dehydratase: acnB.
(4) Isocitrate => Glyoxylate. Isocitrate <=> Succinate + Glyoxylate (R00479, EC 4.1.3.1). Catalysed by isocitrate/methylisocitrate lyase: H3L92_10525.
(5) Acetyl-CoA + Glyoxylate <=> (S)-Malate. (S)-Malate + CoA <=> Acetyl-CoA + H2O + Glyoxylate (R00472, EC 2.3.3.9). Catalysed by malate synthase: H3L92_07535.
(6) (S)-Malate <=> Oxaloacetate. (S)-Malate + NAD+ <=> Oxaloacetate + NADH + H+ (R00342, EC 1.1.1.37). Catalysed by malate dehydrogenase: H3L92_05850.

[Further reactions]
* Acetyl-CoA => Acetoacetyl-CoA. 2 Acetyl-CoA <=> CoA + Acetoacetyl-CoA (R00238, EC 2.3.1.9). Catalysed by acetyl-CoA C-acetyltransferase: H3L92_00020.
* 2-Phosphoglycolate => Glycolate. 2-Phosphoglycolate + H2O <=> Glycolate + Orthophosphate (R01334, EC 3.1.3.18). Catalysed by phosphoglycolate phosphatase: H3L92_06365, H3L92_08805.
* Hydrogen peroxide => Oxygen. 2 Hydrogen peroxide <=> Oxygen + 2 H2O (R00009, EC 1.11.1.6). Catalysed by catalase: H3L92_10230.
* Glycine => L-Serine. 5,10-Methylenetetrahydrofolate + Glycine + H2O <=> Tetrahydrofolate + L-Serine (R00945, EC 2.1.2.1). Catalysed by glycine hydroxymethyltransferase: H3L92_03100.
* Hydroxypyruvate => D-Glycerate. D-Glycerate + NAD+ <=> Hydroxypyruvate + NADH + H+ (R01388, EC 1.1.1.29). Catalysed by glycerate dehydrogenase: H3L92_11530.
* Glycine => Ammonia. Glycine + Tetrahydrofolate + NAD+ <=> 5,10-Methylenetetrahydrofolate + Ammonia + CO2 + NADH + H+ (R01221, EC 1.4.1.27). Catalysed by glycine cleavage system P protein (glycine dehydrogenase): gcvP (H3L92_08220); dihydrolipoyl dehydrogenase: H3L92_02095, lpdA (H3L92_05800), lpdA (H3L92_07505); glycine cleavage system T protein (aminomethyltransferase): gcvT (H3L92_09425); glycine cleavage system H protein: gcvH (H3L92_09415).
* Formate <=> CO2. Formate + NAD+ <=> H+ + CO2 + NADH (R00519, EC 1.17.1.9). Catalysed by formate dehydrogenase major subunit: fdnG (H3L92_05960); formate dehydrogenase iron-sulfur subunit: fdxH (H3L92_05955); formate dehydrogenase subunit gamma: H3L92_05950.
* Glycolate <=> Glyoxylate. Glycolate + NAD+ <=> Glyoxylate + NADH + H+ (R00717, EC 1.1.1.29). Catalysed by glycerate dehydrogenase: H3L92_11530.
* L-Glutamate => L-Glutamine. ATP + L-Glutamate + Ammonia <=> ADP + Orthophosphate + L-Glutamine (R00253, EC 6.3.1.2). Catalysed by glutamine synthetase: glnA (H3L92_10305).
* D-Glycerate => 2-Phospho-D-glycerate. D-Glycerate + ATP <=> 2-Phospho-D-glycerate + ADP (R08572, EC 2.7.1.165). Catalysed by glycerate 2-kinase: H3L92_01705.
* 4-Hydroxy-2-oxoglutarate <=> Pyruvate + Glyoxylate (R00470, EC 4.1.3.42). Catalysed by 2-dehydro-3-deoxyphosphogluconate aldolase / (4S)-4-hydroxy-2-oxoglutarate aldolase: H3L92_03705.

[Compounds on the reference map, across all species]
Oxygen; CO2; Ammonia; Pyruvate; Acetyl-CoA; L-Glutamate; 2-Oxoglutarate; Hydrogen peroxide; Acetate; Oxaloacetate; Glycine; Succinate; Glyoxylate; Formate; L-Glutamine; L-Serine; Succinyl-CoA; Propanoyl-CoA; Glycerone phosphate; Butanoyl-CoA; (S)-Malate; Citrate; Glycolate; Hydroxypyruvate; 3-Phospho-D-glycerate; Oxalate; D-Glycerate; Glycolaldehyde; Isocitrate; Oxalyl-CoA; Acetoacetyl-CoA; cis-Aconitate; meso-Tartaric acid; 2-Phospho-D-glycerate; (S)-Methylmalonyl-CoA; Formyl-CoA; Crotonoyl-CoA; Pentanoyl-CoA; (R,R)-Tartaric acid; Dihydroxyfumarate; 2-Phosphoglycolate; 4-Hydroxy-2-oxoglutarate; 2-Hydroxy-3-oxopropanoate; D-Ribulose 1,5-bisphosphate; (R)-Methylmalonyl-CoA; Ethylene glycol; Mesaconate; 3-Ethylmalate; 3-Oxalomalate; 3-Propylmalate; Formyl phosphate; 2-Hydroxy-3-oxoadipate; 2-Hydroxy-3-oxosuccinate; trans-2,3-Epoxysuccinate; (R)-3-Hydroxybutanoyl-CoA; L-threo-3-Methylaspartate; L-Malyl-CoA; L-erythro-3-Methylmalyl-CoA; 2-Methylfumaryl-CoA; N-Formylderivatives; (2S)-Ethylmalonyl-CoA; (2S)-Methylsuccinyl-CoA; (2R)-Ethylmalonyl-CoA; D-Ribulose 1-phosphate

[Modules complete in this genome]
* Glyoxylate cycle (M00012)
* Glycine cleavage system (M00621)

[Related pathways]
* Glycolysis / Gluconeogenesis; Citrate cycle (TCA cycle); Pentose phosphate pathway; Fatty acid degradation; Purine metabolism; Alanine, aspartate and glutamate metabolism; Glycine, serine and threonine metabolism; Pyruvate metabolism; Carbon fixation by Calvin cycle; Vitamin B6 metabolism; Nitrogen metabolism
